Organism: Lotus japonicus
Source: MapMan bin assignment (PLAZA 5.0)

Subgroup 1 (19):
Lj3g0006035, Lj2g0003413, Lj1g0012894, Lj3g0019397, Lj3g0022206, Lj6g0026752, Lj3g0005961, Lj4g0003085, Lj1g0007066, Lj6g0026749, Lj5g0028237, LjContig00448g0012850, Lj4g0025871, Lj6g0010883, Lj5g0000131, Lj1g0005509, Lj1g0001506, Lj4g0003510, Lj2g0005931

Subgroup 2 (5):
Lj4g0011547 Lj1g0022560 Lj1g0021415 LjContig00408g0000649 Lj3g0019156

Subgroup 3 (2):
Lj2g0009709 Lj4g0023853

MapMan bin: RNA biosynthesis > transcriptional regulation > C2C2 transcription factor superfamily > GATA trancription factor families
Identifier: 15.5.1.3
Parent bin: RNA biosynthesis > transcriptional regulation > C2C2 transcription factor superfamily
Child terms with annotated genes: RNA biosynthesis > transcriptional regulation > C2C2 transcription factor superfamily > GATA trancription factor families > transcription factor (A/B-GATA) (19); RNA biosynthesis > transcriptional regulation > C2C2 transcription factor superfamily > GATA trancription factor families > transcription factor (C-GATA) (5); RNA biosynthesis > transcriptional regulation > C2C2 transcription factor superfamily > GATA trancription factor families > transcription factor (D-GATA) (2)
